A KEGG organism pathway
Organism: Sorex araneus (European shrew) (Eukaryotes > Animals > Mammals > Eulipotyphla)
Genes are placed on KEGG's reference pathway by orthology. The organism may not use every step.

Reaction sequence 1:
(1) Lactosylceramide => GM3. CMP-N-acetylneuraminate + Lactosylceramide <=> CMP + GM3 (R05937, EC 2.4.3.9). Catalysed by lactosylceramide alpha-2,3-sialyltransferase (sialyltransferase 9): ST3GAL5 (101548851).
(2) GM3 => GD3. CMP-N-acetylneuraminate + GM3 <=> CMP + GD3 (R05940, EC 2.4.3.8). Catalysed by alpha-N-acetylneuraminate alpha-2,8-sialyltransferase (sialyltransferase 8A): ST8SIA1 (101536942).
(3) GD3 => GT3. CMP-N-acetylneuraminate + GD3 <=> CMP + GT3 (R05947, EC 2.4.3.8). Catalysed by alpha-N-acetyl-neuraminate alpha-2,8-sialyltransferase (sialyltransferase 8E): ST8SIA5 (101541429); alpha-N-acetylneuraminate alpha-2,8-sialyltransferase (sialyltransferase 8A): ST8SIA1.

Further reactions:
- Lactosylceramide => GA2. UDP-N-acetyl-D-galactosamine + Lactosylceramide <=> UDP + GA2 (R05938, EC 2.4.1.92). Catalysed by (N-Acetylneuraminyl)-galactosylglucosylceramide N-acetylgalactosaminyltransferase: B4GALNT1 (101557033).
- GA2 => Asialo-GM1. UDP-D-galactose + GA2 <=> UDP + Asialo-GM1 (R05956, EC 2.4.1.62). Catalysed by ganglioside galactosyltransferase: B3GALT4 (101557558).
- Asialo-GM1 => GM1b. CMP-N-acetylneuraminate + Asialo-GM1 <=> CMP + GM1b (R05957, EC 2.4.3.2). Catalysed by beta-galactoside alpha-2,3-sialyltransferase (sialyltransferase 4A): ST3GAL1 (101553922); beta-galactoside alpha-2,3-sialyltransferase (sialyltransferase 4B): ST3GAL2 (101538219).
- GM1b => GD1c. CMP-N-acetylneuraminate + GM1b <=> CMP + GD1c (R05958). Catalysed by alpha-N-acetyl-neuraminate alpha-2,8-sialyltransferase (sialyltransferase 8E): ST8SIA5.
- GM1b => GD1a. CMP-N-acetylneuraminate + GM1b <=> CMP + GD1a (R05959, EC 2.4.3.7). Catalysed by N-acetylgalactosaminide alpha-2,6-sialyltransferase (sialyltransferase 7C): ST6GALNAC3 (101544400); N-acetylgalactosaminide alpha-2,6-sialyltransferase (sialyltransferase 7D): ST6GALNAC4 (101549917); N-acetylgalactosaminide alpha-2,6-sialyltransferase (sialyltransferase 7E): ST6GALNAC5 (101543877); N-acetylgalactosaminide alpha-2,6-sialyltransferase (sialyltransferase 7F): ST6GALNAC6 (101550173).
- GM3 => GM2. UDP-N-acetyl-D-galactosamine + GM3 <=> UDP + GM2 (R05939, EC 2.4.1.92). Catalysed by (N-Acetylneuraminyl)-galactosylglucosylceramide N-acetylgalactosaminyltransferase: B4GALNT1.
- GM2 => GM1. UDP-D-galactose + GM2 <=> UDP + GM1 (R05941, EC 2.4.1.62). Catalysed by ganglioside galactosyltransferase: B3GALT4.
- GM1 => GD1a. CMP-N-acetylneuraminate + GM1 <=> CMP + GD1a (R05942, EC 2.4.3.2). Catalysed by beta-galactoside alpha-2,3-sialyltransferase (sialyltransferase 4A): ST3GAL1; beta-galactoside alpha-2,3-sialyltransferase (sialyltransferase 4B): ST3GAL2.
- GD1a => GT1a. CMP-N-acetylneuraminate + GD1a <=> CMP + GT1a (R05943, EC 2.4.3.-). Catalysed by alpha-N-acetyl-neuraminate alpha-2,8-sialyltransferase (sialyltransferase 8E): ST8SIA5.
- GD1a => GT1aalpha. CMP-N-acetylneuraminate + GD1a <=> CMP + GT1aalpha (R05945). Catalysed by N-acetylgalactosaminide alpha-2,6-sialyltransferase (sialyltransferase 7F): ST6GALNAC6.
- GM1 => GM2. GM1 + H2O <=> GM2 + D-Galactose (R06010, EC 3.2.1.23). Catalysed by beta-galactosidase: GLB1 (101539571).
- GM2 => GM3. GM2 + H2O <=> GM3 + N-Acetyl-D-galactosamine (R06004, EC 3.2.1.52). Catalysed by hexosaminidase: 101540036, 101540296, 101540553, 101540815, HEXA (101540827).
- GD3 => GD2. UDP-N-acetyl-D-galactosamine + GD3 <=> UDP + GD2 (R05946, EC 2.4.1.92). Catalysed by (N-Acetylneuraminyl)-galactosylglucosylceramide N-acetylgalactosaminyltransferase: B4GALNT1.
- GD2 => GD1b. UDP-D-galactose + GD2 <=> UDP + GD1b (R05948, EC 2.4.1.62). Catalysed by ganglioside galactosyltransferase: B3GALT4.
- GD1b => GT1b. CMP-N-acetylneuraminate + GD1b <=> CMP + GT1b (R05949, EC 2.4.3.2). Catalysed by beta-galactoside alpha-2,3-sialyltransferase (sialyltransferase 4A): ST3GAL1; beta-galactoside alpha-2,3-sialyltransferase (sialyltransferase 4B): ST3GAL2.
- GT1b => GQ1b. CMP-N-acetylneuraminate + GT1b <=> CMP + GQ1b (R05950, EC 2.4.99.-). Catalysed by alpha-N-acetyl-neuraminate alpha-2,8-sialyltransferase (sialyltransferase 8E): ST8SIA5.
- GT1b => GQ1balpha. CMP-N-acetylneuraminate + GT1b <=> CMP + GQ1balpha (R05951). Catalysed by N-acetylgalactosaminide alpha-2,6-sialyltransferase (sialyltransferase 7F): ST6GALNAC6.
- GT3 => GT2. UDP-N-acetyl-D-galactosamine + GT3 <=> UDP + GT2 (R05952, EC 2.4.1.92). Catalysed by (N-Acetylneuraminyl)-galactosylglucosylceramide N-acetylgalactosaminyltransferase: B4GALNT1.
- GT2 => GT1c. UDP-D-galactose + GT2 <=> UDP + GT1c (R05953, EC 2.4.1.62). Catalysed by ganglioside galactosyltransferase: B3GALT4.

Other genes on the map:
- SLC33A1 (101558575): MFS transporter, PAT family, solute carrier family 33 (acetyl-CoA transportor), member 1 [K03372; EC 2.3.1.-]

The pathway described above: Glycosphingolipid biosynthesis - ganglio series - Sorex araneus (European shrew)
KEGG pathway sara00604
Class: Metabolism > Glycan biosynthesis and metabolism

Modules complete in this genome:
- Glycosphingolipid biosynthesis, ganglio series, LacCer => GT3 (M00069)
